L-arginine degradation via AST pathway in Marinobacter psychrophilus

Class: Amino-acid degradation. Proteins placed by automatic annotation (unreviewed entries).

Sub-pathway: L-glutamate and succinate from L-arginine
Step 2 of 5: N-succinylarginine dihydrolase (EC 3.5.3.23). Genes: astB (ABA45_15560, A0A0H4I3P8)
  N(2)-succinyl-L-arginine + 2 H2O + 2 H(+) = N(2)-succinyl-L-ornithine + 2 NH4(+) + CO2 [RHEA:19533]
Step 4 of 5: succinylglutamate-semialdehyde dehydrogenase (EC 1.2.1.71). Genes: astD (ABA45_15565, A0A0H4IFI0)
  N-succinyl-L-glutamate 5-semialdehyde + NAD(+) + H2O = N-succinyl-L-glutamate + NADH + 2 H(+) [RHEA:10812]
Step 5 of 5: succinylglutamate desuccinylase (EC 3.5.1.96). Genes: astE (ABA45_15545, A0A0H4I7J3)
  N-succinyl-L-glutamate + H2O = L-glutamate + succinate [RHEA:15169]
